Pantothenate and CoA biosynthesis in Aeromonas bestiarum
Subsystem of Aeromonas_bestiarum_S24_bc24_testmultiplegenomes (TheMEMOLab/SalmonMicrobialGenomeAtlas_SMGA), a genome-scale metabolic model of Aeromonas bestiarum. It holds 13 reactions and 9 genes.
The model file names no subsystems; reactions are grouped by the subsystem or pathway that their identifiers have in BiGG, VMH, KEGG or MetaCyc, so a group may be only a fragment of its pathway.

- Nicotinamide adenine dinucleotide phosphate + pant_R <-> H+ + Nicotinamide adenine dinucleotide phosphate - reduced + 2-Dehydropantoate in the cytosol. Pantoate NADP plus 2 oxidoreductase (EC 1.1.1.169), encoded by Aeromonas_bestiarum_S24_bc24__testmultiplegenomes.RAST.CDS.4016.
- H2O + 5,10-Methylenetetrahydrofolate + 3-Methyl-2-oxobutanoate <-> 5,6,7,8-Tetrahydrofolate + 2-Dehydropantoate in the cytosol. 5 10 Methylenetetrahydrofolate 3 methyl 2 oxobutanoate hydroxymethyltransferase (EC 2.1.2.11), encoded by Aeromonas_bestiarum_S24_bc24__testmultiplegenomes.RAST.CDS.1435.
- ATP + Pantetheine -> H+ + ADP + Pantetheine 4'-phosphate in the cytosol. ATP pantothenate 4 phosphotransferase (EC 2.7.1.33, 2.7.1.34), encoded by Aeromonas_bestiarum_S24_bc24__testmultiplegenomes.RAST.CDS.908.
- ATP + Pantetheine 4'-phosphate -> Diphosphate + Dephospho-CoA in the cytosol. ATP pantetheine 4 phosphate adenylyltransferase (EC 2.7.7.3), encoded by Aeromonas_bestiarum_S24_bc24__testmultiplegenomes.RAST.CDS.531.
- ATP + Dephospho-CoA -> H+ + ADP + Coenzyme A in the cytosol. ATP dephospho CoA 3 phosphotransferase (EC 2.7.1.24), encoded by Aeromonas_bestiarum_S24_bc24__testmultiplegenomes.RAST.CDS.1113.
- H+ + Nicotinamide adenine dinucleotide phosphate - reduced + alac_S <-> Nicotinamide adenine dinucleotide phosphate + (R)-2,3-Dihydroxy-3-methylbutanoate in the cytosol. 2 3 Dihydroxy 3 methylbutanoate NADP plus oxidoreductase isomerizing (EC 1.1.1.86), encoded by Aeromonas_bestiarum_S24_bc24__testmultiplegenomes.RAST.CDS.545.
- (R)-2,3-Dihydroxy-3-methylbutanoate -> H2O + 3-Methyl-2-oxobutanoate in the cytosol. 2 3 Dihydroxy 3 methylbutanoate hydro lyase (EC 4.2.1.9), encoded by Aeromonas_bestiarum_S24_bc24__testmultiplegenomes.RAST.CDS.775.
- ATP + pnto_R -> H+ + ADP + D-4'-Phosphopantothenate in the cytosol. ATP pantothenate 4 phosphotransferase (EC 2.7.1.33), encoded by Aeromonas_bestiarum_S24_bc24__testmultiplegenomes.RAST.CDS.908.
- CTP + L-Cysteine + D-4'-Phosphopantothenate -> 2 H+ + Diphosphate + CMP + N-((R)-4-Phosphopantothenoyl)-L-cysteine in the cytosol. 4 Phosphopantothenate L cysteine ligase (EC 6.3.2.5), encoded by Aeromonas_bestiarum_S24_bc24__testmultiplegenomes.RAST.CDS.538.
- H+ + N-((R)-4-Phosphopantothenoyl)-L-cysteine -> CO2 + Pantetheine 4'-phosphate in the cytosol. N R 4 Phosphopantothenoyl L cysteine carboxy lyase (EC 4.1.1.36), encoded by Aeromonas_bestiarum_S24_bc24__testmultiplegenomes.RAST.CDS.538.
- ATP + L-Cysteine + D-4'-Phosphopantothenate -> 2 H+ + Diphosphate + AMP + N-((R)-4-Phosphopantothenoyl)-L-cysteine in the cytosol. 4 Phosphopantothenate L cysteine ligase (EC 6.3.2.5, 6.3.2.51), encoded by Aeromonas_bestiarum_S24_bc24__testmultiplegenomes.RAST.CDS.538.
- H2O + ACP -> 2 H+ + Pantetheine 4'-phosphate + Apoprotein in the cytosol. Acyl carrier protein 4 pantetheine phosphohydrolase (EC 3.1.4.14), encoded by Aeromonas_bestiarum_S24_bc24__testmultiplegenomes.RAST.CDS.3374.
- Coenzyme A + Apoprotein -> Adenosine 3',5'-bisphosphate + ACP in the cytosol. CoA apo acyl carrier protein pantetheinephosphotransferase (EC 2.7.8.-, 2.7.8.7), encoded by unknown gene.